Tetrahydrofolate biosynthesis in Hydrogenophaga aromaticivorans

Class: Cofactor biosynthesis. Proteins placed by automatic annotation (unreviewed entries).

Sub-pathway: 7,8-dihydrofolate from 2-amino-4-hydroxy-6-hydroxymethyl-7,8-dihydropteridine diphosphate and 4-aminobenzoate
Step 1 of 2: dihydropteroate synthase (EC 2.5.1.15). Genes: folP (F3K02_04875, A0A7Y8GTM1)
  (7,8-dihydropterin-6-yl)methyl diphosphate + 4-aminobenzoate = 7,8-dihydropteroate + diphosphate [RHEA:19949]
Step 2 of 2: tetrahydrofolate synthase (EC 6.3.2.17); dihydrofolate synthase (EC 6.3.2.12). Genes: folC (F3K02_22935, A0A7Y8H0U1)
  (6S)-5,6,7,8-tetrahydrofolyl-(gamma-L-Glu)(n) + L-glutamate + ATP = (6S)-5,6,7,8-tetrahydrofolyl-(gamma-L-Glu)(n+1) + ADP + phosphate + H(+) [RHEA:10580]
  7,8-dihydropteroate + L-glutamate + ATP = 7,8-dihydrofolate + ADP + phosphate + H(+) [RHEA:23584]
  10-formyltetrahydrofolyl-(gamma-L-Glu)(n) + L-glutamate + ATP = 10-formyltetrahydrofolyl-(gamma-L-Glu)(n+1) + ADP + phosphate + H(+) [RHEA:51904]
  (6R)-5,10-methylenetetrahydrofolyl-(gamma-L-Glu)(n) + L-glutamate + ATP = (6R)-5,10-methylenetetrahydrofolyl-(gamma-L-Glu)(n+1) + ADP + phosphate + H(+) [RHEA:51912]

Sub-pathway: 5,6,7,8-tetrahydrofolate from 7,8-dihydrofolate
Step 1 of 1: dihydrofolate reductase (EC 1.5.1.3). Genes: F3K02_24960 (A0A7Y8L0K9)
  (6S)-5,6,7,8-tetrahydrofolate + NADP(+) = 7,8-dihydrofolate + NADPH + H(+) [RHEA:15009]

Not placed at a step:
Other members. Genes: folK (F3K02_11005, A0A7Y8GX33)
